# Chloroalkane and chloroalkene degradation - Oryzomicrobium terrae
KEGG pathway otr00625
Organism: Oryzomicrobium terrae (Prokaryotes > Bacteria > Betaproteobacteria > Oryzomicrobium)
Projected from a reference pathway through KEGG orthologs, so not all of it need apply to this organism.
Only part of this genome's gene assignments is listed here.
Class: Metabolism > Xenobiotics biodegradation and metabolism

[Reactions]
Chloroacetaldehyde => Chloroacetic acid. Chloroacetaldehyde + NAD+ + H2O <=> Chloroacetic acid + NADH + H+ (R05286, EC 1.2.1.3). Catalysed by aldehyde dehydrogenase (NAD+): OTERR_00490, betB (OTERR_07080).
Chloroacetic acid => Glycolate. Chloroacetic acid + H2O <=> Glycolate + Hydrochloric acid (R05287, EC 3.8.1.2). Catalysed by 2-haloacid dehalogenase: OTERR_07420.
trans-3-Chloroallyl aldehyde => trans-3-Chloroacrylic acid. trans-3-Chloroallyl aldehyde + H2O <=> trans-3-Chloroacrylic acid + 2 H+ (R05237, EC 1.2.1.3). Catalysed by aldehyde dehydrogenase (NAD+): OTERR_00490, betB.
cis-3-Chloroallyl aldehyde => cis-3-Chloroacrylic acid. cis-3-Chloroallyl aldehyde + H2O <=> cis-3-Chloroacrylic acid + 2 H+ (R05238, EC 1.2.1.3). Catalysed by aldehyde dehydrogenase (NAD+): OTERR_00490, betB.
